Riboflavin biosynthesis in Mycolicibacterium obuense

Class: Cofactor biosynthesis. Proteins placed by automatic annotation (unreviewed entries).

Sub-pathway: 2-hydroxy-3-oxobutyl phosphate from D-ribulose 5-phosphate
Step 1 of 1: 3,4-dihydroxy-2-butanone-4-phosphate synthase (EC 4.1.99.12); GTP cyclohydrolase II (EC 3.5.4.25). Genes: ribBA (WN67_04675, A0A0M2K7F8)
  D-ribulose 5-phosphate = (2S)-2-hydroxy-3-oxobutyl phosphate + formate + H(+) [RHEA:18457]
  GTP + 4 H2O = 2,5-diamino-6-hydroxy-4-(5-phosphoribosylamino)-pyrimidine + formate + 2 phosphate + 3 H(+) [RHEA:23704]

Sub-pathway: 5-amino-6-(D-ribitylamino)uracil from GTP
Step 2 of 4: diaminohydroxyphosphoribosylaminopyrimidine deaminase (EC 3.5.4.26); 5-amino-6-(5-phosphoribosylamino)uracil reductase (EC 1.1.1.193). Genes: WN67_04650 (A0A0M2K819)
  2,5-diamino-6-hydroxy-4-(5-phosphoribosylamino)-pyrimidine + H2O + H(+) = 5-amino-6-(5-phospho-D-ribosylamino)uracil + NH4(+) [RHEA:21868]
  5-amino-6-(5-phospho-D-ribitylamino)uracil + NADP(+) = 5-amino-6-(5-phospho-D-ribosylamino)uracil + NADPH + H(+) [RHEA:17845]

Sub-pathway: riboflavin from 2-hydroxy-3-oxobutyl phosphate and 5-amino-6-(D-ribitylamino)uracil
Step 1 of 2: 6,7-dimethyl-8-ribityllumazine synthase (EC 2.5.1.78). Genes: ribH (WN67_04680, A0A0M2K7A9)
  (2S)-2-hydroxy-3-oxobutyl phosphate + 5-amino-6-(D-ribitylamino)uracil = 6,7-dimethyl-8-(1-D-ribityl)lumazine + phosphate + 2 H2O + H(+) [RHEA:26152]

Not placed at a step:
Other members. Genes: WN67_16905 (A0A0M2JW17)
